EMBL GEMs Erythrobacter atlanticus s21 N3: Aromatic Compound degradation
Organism: Erythrobacter atlanticus s21 N3
11 reactions and 2 genes.
The model file names no subsystems; reactions are grouped by the subsystem or pathway that their identifiers have in BiGG, VMH, KEGG or MetaCyc, so a group may be only a fragment of its pathway.

1. Benzyl alcohol dehydrogenase (BZALDH), EC 1.1.1.90
   Nicotinamide adenine dinucleotide + Benzyl alcohol ⇌ H+ + Nicotinamide adenine dinucleotide - reduced + Benzaldehyde  (cytosol)
   Genes: WP_048886454.1

2. Benzaldehyde dehydrogenase (BZDH), EC 1.2.1.29
   H2O + Nicotinamide adenine dinucleotide + Benzaldehyde → 2 H+ + Nicotinamide adenine dinucleotide - reduced + Benzoate  (cytosol)
   Genes: WP_048886470.1

3. Succinyl:benzoate CoA transferase (SUCBZT1)
   4 H+ + Succinyl-CoA + Benzoate ⇌ Succinate + Benzoyl-CoA  (cytosol)

4. Benzoylsuccinyl-CoA thiolase (BSCT)
   Coenzyme A + 4 H+ + O-Succinylbenzoyl-CoA ⇌ Succinyl-CoA + Benzoyl-CoA  (cytosol)

5. Benzylsuccinate CoA-transferase (BZSCT), EC 2.8.3.15
   Succinyl-CoA + Benzylsuccinate ⇌ Succinate + Benzylsuccinyl-CoA  (cytosol)

6. Benzylsuccinyl-CoA dehydrogenase (BZSCD)
   Flavin adenine dinucleotide reduced + E-Phenylitaconyl-CoA → Flavin adenine dinucleotide oxidized + Benzylsuccinyl-CoA  (cytosol)

7. Benzylsuccinate synthase (BZSS), EC 4.1.99.11
   Fumarate + Toluene ⇌ Benzylsuccinate  (cytosol)

8. P-cresol methylhydroxylase (membrane bound, enzyme) (PCMEH2pp)
   H2O + P-Cresol + 2 Periplasmic cytochromes c type oxidized → 2 H+ + 4-Hydroxy-benzyl alcohol + 2 Periplasmic cytochromes c type - reduced  (periplasm)

9. Phenylitaconyl-CoA hydratase (PICH), EC 4.2.1.-
   H2O + E-Phenylitaconyl-CoA ⇌ (Hydroxymethylphenyl)succinyl-CoA  (cytosol)

10. 2-[hydroxy(phenyl)methyl]-succinyl-CoA dehydrogenase (HMPSCD)
   Nicotinamide adenine dinucleotide + (Hydroxymethylphenyl)succinyl-CoA ⇌ H+ + Nicotinamide adenine dinucleotide - reduced + O-Succinylbenzoyl-CoA  (cytosol)

11. VNDH 2 (VNDH_2), EC 1.2.1.64
   H2O + Nicotinamide adenine dinucleotide + 4-Hydroxybenzaldehyde → 4-Hydroxybenzoate + 2 H+ + Nicotinamide adenine dinucleotide - reduced  (cytosol)
   Genes: WP_048886470.1